Organism: Tsukamurella conjunctivitidis. Proteins placed by automatic annotation (unreviewed entries).

Member: enoyl-[acyl-carrier-protein] reductase (NADH) (EC 1.3.1.9). Genes: fabI (FK530_13970, A0A5C5S174)
  a 2,3-saturated acyl-[ACP] + NAD(+) = a (2E)-enoyl-[ACP] + NADH + H(+) [RHEA:10240]
  a 2,3-saturated acyl-CoA + NAD(+) = a (2E)-enoyl-CoA + NADH + H(+) [RHEA:18177]
Other members. Genes: FK530_16460 (A0A5C5RXE5), FK530_08350 (A0A5C5S4W4)

Pathway: mycolic acid biosynthesis (lipid metabolism) in Tsukamurella conjunctivitidis.
